One subsystem of Gut microbiome atlas model msp_0606, a genome-scale metabolic model of unclassified Ruminococcus (metagenomic species pangenome msp_0606): 18 reactions.
The model file names no subsystems; reactions are grouped by the subsystem or pathway that their identifiers have in BiGG, VMH, KEGG or MetaCyc, so a group may be only a fragment of its pathway.

- ATP + CoA + Acetate + H+ => PPi + AMP + Acetyl-CoA in the cytosol. Acetate:CoA ligase (AMP-forming) (EC 6.2.1.1), no gene assigned.
- Oxaloacetate + GTP + H+ => CO2 + GDP + Phosphoenolpyruvate in the cytosol. GTP:oxaloacetate carboxy-lyase (transphosphorylating) (EC 4.1.1.32), no gene assigned.
- ADP + Phosphoenolpyruvate => ATP + Pyruvate in the cytosol. ATP:pyruvate O2-phosphotransferase (EC 2.7.1.40), no gene assigned.
- Pyruvate + TPP + H+ => CO2 + 2-Hydroxyethyl-ThPP in the cytosol. pyruvate:thiamin diphosphate acetaldehydetransferase (EC 1.2.4.1, 2.2.1.6, 4.1.1.1), no gene assigned.
- CoA + Pyruvate + 2 Oxidizedferredoxin => CO2 + Acetyl-CoA + 2 H+ + 2 Reducedferredoxin in the cytosol. pyruvate:ferredoxin 2-oxidoreductase (CoA-acetylating) (EC 1.2.7.1), no gene assigned.
- 2-Phospho-D-glycerate <=> H2O + Phosphoenolpyruvate in the cytosol. 2-Phospho-D-glycerate hydro-lyase (EC 4.2.1.11), no gene assigned.
- Oxaloacetate + H+ + ITP => CO2 + Phosphoenolpyruvate + IDP in the cytosol. ITP:oxaloacetate carboxy-lyase (transphosphorylating) (EC 4.1.1.32), no gene assigned.
- NAD + Ethanol <=> NADH + H+ + Acetaldehyde in the cytosol. Ethanol:NAD+ oxidoreductase (EC 1.1.1.1, 1.1.1.71), no gene assigned.
- Glucose-1-phosphate <=> D-glucose-6-phosphate in the cytosol. alpha-D-Glucose 1-phosphate 1,6-phosphomutase (EC 5.4.2.2, 5.4.2.5), no gene assigned.
- D-glucose-6-phosphate <=> beta-D-Glucose 6-phosphate in the cytosol. alpha-D-Glucose 6-phosphate ketol-isomerase (EC 5.1.3.15, 5.3.1.9), no gene assigned.
- beta-D-Glucose 6-phosphate <=> D-fructose-6-phosphate in the cytosol. beta-D-Glucose 6-phosphate ketol-isomerase (EC 5.3.1.9), no gene assigned.
- Glyceraldehyde3-phosphate <=> Glycerone-phosphate in the cytosol. D-Glyceraldehyde-3-phosphate ketol-isomerase (EC 5.3.1.1), no gene assigned.
- NAD + Phosphate + Glyceraldehyde3-phosphate <=> NADH + 1,3-Bisphospho-D-glycerate in the cytosol. D-Glyceraldehyde-3-phosphate:NAD+ oxidoreductase(phosphorylating) (EC 1.2.1.12, 1.2.1.13, 1.2.1.59), no gene assigned.
- ADP + 1,3-Bisphospho-D-glycerate => ATP + H+ + 3-Phosphoglycerate in the cytosol. ATP:3-phospho-D-glycerate 1-phosphotransferase (EC 2.7.2.3), no gene assigned.
- 2-Phospho-D-glycerate <=> 3-Phosphoglycerate in the cytosol. 2-Phospho-D-glycerate 2,3-phosphomutase (EC 5.4.2.1, 5.4.2.4), no gene assigned.
- D-Glucose <=> beta-D-Glucose in the cytosol. alpha-D-Glucose 1-epimerase (EC 5.1.3.3), no gene assigned.
- ATP + beta-D-Glucose => ADP + beta-D-Glucose 6-phosphate in the cytosol. ATP:D-glucose 6-phosphotransferase (EC 2.7.1.1, 2.7.1.2), no gene assigned.
- D-Glucose + H+ + Protein N-pros-phosphohistidine => D-glucose-6-phosphate + Protein histidine in the cytosol. Protein-N(pai)-phosphohistidine:sugar N(pai)-phosphotransferase (EC 2.7.1.69), no gene assigned.

Subsystem: Glycolysis / Gluconeogenesis